Organism: Neisseria subflava NJ9703
Category: Metabolite Pathway / Metabolic
Propagated by homology from SMP0002039

Description:
The process of oleic acid B-oxidation starts with a 2-trans,5-cis-tetradecadienoyl-CoA that can be either be processed by an enoyl-CoA hydratase by interacting with a water molecules resulting in a 3-hydroxy-5-cis-tetradecenoyl-CoA, which can be oxidized in the fatty acid beta-oxidation. On the other hand 2-trans,5-cis-tetradecadienoyl-CoA can become a 3-trans,5-cis-tetradecadienoyl-CoA through a isomerase. This results interact with a water molecule through a acyl-CoA thioesterase resulting in a hydrogen ion, a coenzyme A and a 3,5-tetradecadienoate

Genes in the diagram:
NEISUBOT_05111, NEISUBOT_03314

Compounds and other labels in the diagram:
2-trans,5-cis-tetradecadienoyl-CoA; 3,5-tetradecadienoate; 3,5-Tetradecadienoyl-CoA; 3-hydroxy-5-cis-tetradecenoyl-CoA; Acyl-CoA; Coenzyme A; Fatty acid; Hydrogen Ion; Protein; Water

Pathway: Oleic Acid Oxidation (SMP0465404)